Type VII secretion system in Steroidobacter denitrificans DSM 18526

Genome GCF_001579945.1 (Gammaproteobacteria); 1 of 11 orthologous groups present.

- EccA, AAA family ATPase, includes type VII secretion system ATPase EccA (COG1223): ACG33_RS02700 (WP_210399154.1, 314 aa)
Not found in this genome: EccB (COG6049), EccC (COG6062), EccE (COG6050), EspE (COG6052), EspF (COG6053), EspG (COG6054), EspH (COG6055), EspJ (COG6056), EspK (COG6057), EssA (COG6051)
